228230.4 (emmamglass/ProbioticsAndWomensHealth): Carbon fixation pathways in prokaryotes
Organism: Mycolicibacterium canariasense
3 reactions and 8 genes.
The model file names no subsystems; reactions are grouped by the subsystem or pathway that their identifiers have in BiGG, VMH, KEGG or MetaCyc, so a group may be only a fragment of its pathway.
The model names genes by KEGG entries, such as niy:FQ775_13560. These are probably homologs, not this organism's own genes.

- NADP + Propionyl-CoA <=> NADPH + H+ + Acrylyl-CoA in the cytosol. Propanoyl-Coa:Nadp+ 2-Oxidoreductase, Nucleus (EC 1.3.1.-, 1.3.1.84), encoded by niy:FQ775_13560 or pses:PSCI_5565 or doe:DENOEST_2465 or mxa:MXAN_4266 or bsol:FSW04_20500 or sur:STAUR_8160.
- Mesaconyl-CoA <=> (E)-3-carboxybut-2-enoyl-CoA in the cytosol. Mesaconyl-Coa C1,C4-Coa-Mutase (EC 2.8.3.-, 5.4.1.3), encoded by mthn:4412656_01628.
- Succinyl-CoA + L-Malate <=> Malyl-CoA + Succinate in the cytosol. Succinyl-Coa:Malate Coa-Transferase (EC 2.8.3.-, 2.8.3.22), encoded by app:CAP2UW1_2506.

Genes: niy:FQ775_13560, pses:PSCI_5565, doe:DENOEST_2465, mxa:MXAN_4266, bsol:FSW04_20500, sur:STAUR_8160, mthn:4412656_01628, app:CAP2UW1_2506